Phospholipid metabolism in Myotis myotis

Class: Lipid metabolism. Proteins placed by automatic annotation (unreviewed entries).

Member: 1-acylglycerophosphocholine O-acyltransferase (EC 2.3.1.23); 1-acylglycerol-3-phosphate O-acyltransferase (EC 2.3.1.51); 1-alkylglycerophosphocholine O-acetyltransferase (EC 2.3.1.67); plasmalogen synthase (EC 2.3.1.25). Genes: mMyoMyo1_012410 (A0A7J7SCD9)
  a 1-acyl-sn-glycero-3-phosphocholine + an acyl-CoA = a 1,2-diacyl-sn-glycero-3-phosphocholine + CoA [RHEA:12937]
  1-hexadecanoyl-sn-glycero-3-phosphocholine + (9Z)-octadecenoyl-CoA = 1-hexadecanoyl-2-(9Z-octadecenoyl)-sn-glycero-3-phosphocholine + CoA [RHEA:35991]
  a 1-acyl-sn-glycero-3-phosphate + an acyl-CoA = a 1,2-diacyl-sn-glycero-3-phosphate + CoA [RHEA:19709]
  a 1-O-alkyl-sn-glycero-3-phosphocholine + acetyl-CoA = a 1-O-alkyl-2-acetyl-sn-glycero-3-phosphocholine + CoA [RHEA:18461]
  a 1-O-(1Z-alkenyl)-sn-glycero-3-phosphocholine + an acyl-CoA = a 1-O-(1Z-alkenyl)-2-acyl-sn-glycero-3-phosphocholine + CoA [RHEA:10344]
  1-hexadecanoyl-sn-glycero-3-phosphocholine + acetyl-CoA = 1-hexadecanoyl-2-acetyl-sn-glycero-3-phosphocholine + CoA [RHEA:37703]
  1-O-hexadecyl-sn-glycero-3-phosphocholine + acetyl-CoA = 1-O-hexadecyl-2-acetyl-sn-glycero-3-phosphocholine + CoA [RHEA:37719]
  1-hexadecanoyl-sn-glycero-3-phosphate + (9Z)-octadecenoyl-CoA = 1-hexadecanoyl-2-(9Z-octadecenoyl)-sn-glycero-3-phosphate + CoA [RHEA:33187]
  1-(9Z-octadecenoyl)-sn-glycero-3-phosphate + (9Z)-octadecenoyl-CoA = 1,2-di-(9Z-octadecenoyl)-sn-glycero-3-phosphate + CoA [RHEA:37131]
  a 1-O-(1Z-alkenyl)-sn-glycero-3-phosphocholine + acetyl-CoA = 1-O-(1Z)-alkenyl-2-acetyl-sn-glycero-3-phosphocholine + CoA [RHEA:37711]
  1-(9Z-octadecenoyl)-sn-glycero-3-phosphate + hexadecanoyl-CoA = 1-(9Z)-octadecenoyl-2-hexadecanoyl-sn-glycero-3-phosphate + CoA [RHEA:37143]
  heptadecanoyl-CoA + 1-(9Z-octadecenoyl)-sn-glycero-3-phosphate = 1-(9Z)-octadecenoyl-2-heptadecanoyl-sn-glycero-3-phosphate + CoA [RHEA:37155]
  pentadecanoyl-CoA + 1-(9Z-octadecenoyl)-sn-glycero-3-phosphate = 1-(9Z)-octadecenoyl-2-pentadecanoyl-sn-glycero-3-phosphate + CoA [RHEA:37175]
  1-octadecanoyl-sn-glycero-3-phosphocholine + acetyl-CoA = 1-octadecanoyl-2-acetyl-sn-glycero-3-phosphocholine + CoA [RHEA:37707]
  1-(9Z-octadecenoyl)-sn-glycero-3-phosphate + tetradecanoyl-CoA = 1-(9Z)-octadecenoyl-2-tetradecanoyl-sn-glycero-3-phosphate + CoA [RHEA:37171]
  1-heptadecanoyl-sn-glycero-3-phosphate + (9Z)-octadecenoyl-CoA = 1-heptadecanoyl-2-(9Z)-octadecenoyl-sn-glycero-3-phosphate + CoA [RHEA:37151]
  1-octadecanoyl-sn-glycero-3-phosphate + (9Z)-octadecenoyl-CoA = 1-octadecanoyl-2-(9Z-octadecenoyl)-sn-glycero-3-phosphate + CoA [RHEA:37163]
  1-(9Z-octadecenoyl)-sn-glycero-3-phosphate + (9Z,12Z)-octadecadienoyl-CoA = 1-(9Z)-octadecenoyl-2-(9Z,12Z)-octadecadienoyl-sn-glycero-3-phosphate + CoA [RHEA:37159]
  1-O-octadecyl-sn-glycero-3-phosphocholine + acetyl-CoA = 1-O-octadecyl-2-acetyl-sn-glycero-3-phosphocholine + CoA [RHEA:37699]
  nonadecanoyl-CoA + 1-(9Z-octadecenoyl)-sn-glycero-3-phosphate = 1-(9Z)-octadecenoyl-2-nonadecanoyl-sn-glycero-3-phosphate + CoA [RHEA:37595]
  1-O-octadecyl-sn-glycero-3-phosphocholine + (5Z,8Z,11Z,14Z)-eicosatetraenoyl-CoA = 1-O-octadecyl-2-(5Z,8Z,11Z,14Z)-eicosatetraenoyl-sn-glycero-3-phosphocholine + CoA [RHEA:37747]
Member: 1-acylglycerophosphocholine O-acyltransferase (EC 2.3.1.23); 1-acylglycerol-3-phosphate O-acyltransferase (EC 2.3.1.51); 1-alkylglycerophosphocholine O-acetyltransferase (EC 2.3.1.67); plasmalogen synthase (EC 2.3.1.25). Genes: mMyoMyo1_012409 (A0A7J7Y077)
  a 1-acyl-sn-glycero-3-phosphocholine + an acyl-CoA = a 1,2-diacyl-sn-glycero-3-phosphocholine + CoA [RHEA:12937]
  1-hexadecanoyl-sn-glycero-3-phosphocholine + (9Z)-octadecenoyl-CoA = 1-hexadecanoyl-2-(9Z-octadecenoyl)-sn-glycero-3-phosphocholine + CoA [RHEA:35991]
  a 1-acyl-sn-glycero-3-phosphate + an acyl-CoA = a 1,2-diacyl-sn-glycero-3-phosphate + CoA [RHEA:19709]
  (9Z,12Z)-octadecadienoyl-CoA + 1-hexadecanoyl-sn-glycero-3-phosphocholine = 1-hexadecanoyl-2-(9Z,12Z-octadecadienoyl)-sn-glycero-3-phosphocholine + CoA [RHEA:35995]
  a 1-O-alkyl-sn-glycero-3-phosphocholine + acetyl-CoA = a 1-O-alkyl-2-acetyl-sn-glycero-3-phosphocholine + CoA [RHEA:18461]
  1-hexadecanoyl-sn-glycero-3-phosphocholine + hexadecanoyl-CoA = 1,2-dihexadecanoyl-sn-glycero-3-phosphocholine + CoA [RHEA:35983]
  1-dodecanoyl-sn-glycero-3-phosphocholine + hexadecanoyl-CoA = 1-dodecanoyl-2-hexadecanoyl-sn-glycero-3-phosphocholine + CoA [RHEA:37511]
  dodecanoyl-CoA + 1-hexadecanoyl-sn-glycero-3-phosphocholine = 1-hexadecanoyl-2-dodecanoyl-sn-glycero-3-phosphocholine + CoA [RHEA:37515]
  1-tetradecanoyl-sn-glycero-3-phosphocholine + hexadecanoyl-CoA = 1-tetradecanoyl-2-hexadecanoyl-sn-glycero-3-phosphocholine + CoA [RHEA:37655]
  1-octadecanoyl-sn-glycero-3-phosphocholine + hexadecanoyl-CoA = 1-octadecanoyl-2-hexadecanoyl-sn-glycero-3-phosphocholine + CoA [RHEA:37527]
  a 1-O-(1Z-alkenyl)-sn-glycero-3-phosphocholine + an acyl-CoA = a 1-O-(1Z-alkenyl)-2-acyl-sn-glycero-3-phosphocholine + CoA [RHEA:10344]
  1-(9Z-octadecenoyl)-sn-glycero-3-phosphocholine + hexadecanoyl-CoA = 1-(9Z-octadecenoyl)-2-hexadecanoyl-sn-glycero-3-phosphocholine + CoA [RHEA:37383]
  1-hexadecanoyl-sn-glycero-3-phosphocholine + acetyl-CoA = 1-hexadecanoyl-2-acetyl-sn-glycero-3-phosphocholine + CoA [RHEA:37703]
  1-O-hexadecyl-sn-glycero-3-phosphocholine + acetyl-CoA = 1-O-hexadecyl-2-acetyl-sn-glycero-3-phosphocholine + CoA [RHEA:37719]
  a 1-acyl-sn-glycero-3-phosphocholine + hexadecanoyl-CoA = 1-acyl-2-hexadecanoyl-sn-glycero-3-phosphocholine + CoA [RHEA:37803]
  (4Z,7Z,10Z,13Z,16Z,19Z)-docosahexaenoyl-CoA + 1-hexadecanoyl-sn-glycero-3-phosphocholine = 1-hexadecanoyl-2-(4Z,7Z,10Z,13Z,16Z,19Z-docosahexaenoyl)-sn-glycero-3-phosphocholine + CoA [RHEA:37475]
  1-acyl-sn-glycero-3-phospho-(1'-sn-glycerol) + an acyl-CoA = a 1,2-diacyl-sn-glycero-3-phospho-(1'-sn-glycerol) + CoA [RHEA:33203]
  1-acyl-sn-glycero-3-phospho-(1'-sn-glycerol) + hexadecanoyl-CoA = 1-acyl-2-hexadecanoyl-sn-glycero-3-phospho-(1'-sn-glycerol) + CoA [RHEA:37807]
  a 1-acyl-sn-glycero-3-phosphate + hexadecanoyl-CoA = 1-acyl-2-hexadecanoyl-sn-glycero-3-phosphate + CoA [RHEA:33315]
  eicosanoyl-CoA + 1-hexadecanoyl-sn-glycero-3-phosphocholine = 1-hexadecanoyl-2-eicosanoyl-sn-glycero-3-phosphocholine + CoA [RHEA:43264]
  1-hexadecanoyl-sn-glycero-3-phospho-(1'-sn-glycerol) + hexadecanoyl-CoA = 1,2-dihexadecanoyl-sn-glycero-3-phospho-(1'-sn-glycerol) + CoA [RHEA:35851]
  hexanoyl-CoA + 1-hexadecanoyl-sn-glycero-3-phosphocholine = 1-hexadecanoyl-2-hexanoyl-sn-glycero-3-phosphocholine + CoA [RHEA:37855]
  a 1-O-(1Z-alkenyl)-sn-glycero-3-phosphocholine + hexadecanoyl-CoA = 1-O-(1Z)-alkenyl-2-hexadecanoyl-sn-glycero-3-phosphocholine + CoA [RHEA:37819]
  1-O-octadecyl-sn-glycero-3-phosphocholine + hexadecanoyl-CoA = 1-O-octadecyl-2-hexadecanoyl-sn-glycero-3-phosphocholine + CoA [RHEA:37839]
  1-eicosanoyl-sn-glycero-3-phosphocholine + hexadecanoyl-CoA = 1-eicosanoyl-2-hexadecanoyl-sn-glycero-3-phosphocholine + CoA [RHEA:37843]
  tetradecanoyl-CoA + 1-hexadecanoyl-sn-glycero-3-phosphocholine = 1-hexadecanoyl-2-tetradecanoyl-sn-glycero-3-phosphocholine + CoA [RHEA:37867]
  decanoyl-CoA + 1-hexadecanoyl-sn-glycero-3-phosphocholine = 1-hexadecanoyl-2-decanoyl-sn-glycero-3-phosphocholine + CoA [RHEA:37863]
  1-O-hexadecyl-sn-glycero-3-phosphocholine + hexadecanoyl-CoA = 1-O-hexadecyl-2-hexadecanoyl-sn-glycero-3-phosphocholine + CoA [RHEA:37811]
  octanoyl-CoA + 1-hexadecanoyl-sn-glycero-3-phosphocholine = 1-hexadecanoyl-2-octanoyl-sn-glycero-3-phosphocholine + CoA [RHEA:37859]
Member: phosphatidate phosphatase (EC 3.1.3.4); diacylglycerol diphosphate phosphatase (EC 3.6.1.75). Genes: mMyoMyo1_015386 (A0A7J7Z7C7)
  a 1,2-diacyl-sn-glycero-3-phosphate + H2O = a 1,2-diacyl-sn-glycerol + phosphate [RHEA:27429]
  a 1,2-diacyl-sn-glycerol 3-diphosphate + H2O = a 1,2-diacyl-sn-glycero-3-phosphate + phosphate + H(+) [RHEA:27449]
  1-(9Z-octadecenoyl)-sn-glycero-3-phosphate + H2O = 1-(9Z-octadecenoyl)-sn-glycerol + phosphate [RHEA:39835]
  1,2-dioctanoyl-sn-glycero-3-phosphate + H2O = 1,2-dioctanoyl-sn-glycerol + phosphate [RHEA:42860]
  1,2-dioctanoyl-sn-glycero-3-diphosphate + H2O = 1,2-dioctanoyl-sn-glycero-3-phosphate + phosphate + H(+) [RHEA:42856]
Member: phosphatidate phosphatase (EC 3.1.3.4); diacylglycerol diphosphate phosphatase (EC 3.6.1.75). Genes: mMyoMyo1_015385 (A0A7J7QW11)
  a 1,2-diacyl-sn-glycero-3-phosphate + H2O = a 1,2-diacyl-sn-glycerol + phosphate [RHEA:27429]
  1-(9Z-octadecenoyl)-sn-glycero-3-phosphate + H2O = 1-(9Z-octadecenoyl)-sn-glycerol + phosphate [RHEA:39835]
  a 1,2-diacyl-sn-glycerol 3-diphosphate + H2O = a 1,2-diacyl-sn-glycero-3-phosphate + phosphate + H(+) [RHEA:27449]
  1,2-dioctanoyl-sn-glycero-3-diphosphate + H2O = 1,2-dioctanoyl-sn-glycero-3-phosphate + phosphate + H(+) [RHEA:42856]
  1,2-dioctanoyl-sn-glycero-3-phosphate + H2O = 1,2-dioctanoyl-sn-glycerol + phosphate [RHEA:42860]
Member: phosphatidate phosphatase (EC 3.1.3.4); diacylglycerol diphosphate phosphatase (EC 3.6.1.75); 2-lysophosphatidate phosphatase (EC 3.1.3.106). Genes: mMyoMyo1_015383 (A0A7J7Y1T7)
  a 1,2-diacyl-sn-glycero-3-phosphate + H2O = a 1,2-diacyl-sn-glycerol + phosphate [RHEA:27429]
  1,2-di-(9Z-octadecenoyl)-sn-glycero-3-phosphate + H2O = 1,2-di-(9Z-octadecenoyl)-sn-glycerol + phosphate [RHEA:43244]
  a monoacyl-sn-glycero-3-phosphate + H2O = a monoacylglycerol + phosphate [RHEA:46736]
  N-(octanoyl)-sphing-4-enine-1-phosphate + H2O = N-octanoylsphing-4-enine + phosphate [RHEA:62040]
  (9Z)-octadecenoyl-sn-glycero-3-phosphate + H2O = (9Z-octadecenoyl)-glycerol + phosphate [RHEA:50884]
  1,2-dihexadecanoyl-sn-glycero-3-phosphate + H2O = 1,2-dihexadecanoyl-sn-glycerol + phosphate [RHEA:43236]
  N-(9Z-octadecenoyl)-ethanolamine phosphate + H2O = N-(9Z-octadecenoyl) ethanolamine + phosphate [RHEA:62160]
  sphing-4-enine 1-phosphate + H2O = sphing-4-enine + phosphate [RHEA:27518]
  an N-acylsphing-4-enine 1-phosphate + H2O = an N-acylsphing-4-enine + phosphate [RHEA:33743]
  1-(9Z-octadecenoyl)-sn-glycero-3-phosphate + H2O = 1-(9Z-octadecenoyl)-sn-glycerol + phosphate [RHEA:39835]
  a 1,2-diacyl-sn-glycerol 3-diphosphate + H2O = a 1,2-diacyl-sn-glycero-3-phosphate + phosphate + H(+) [RHEA:27449]
  a 1-acyl-sn-glycero-3-phosphate + H2O = a 1-acyl-sn-glycerol + phosphate [RHEA:33155]
  1-hexadecanoyl-2-(9Z-octadecenoyl)-sn-glycero-3-phosphate + H2O = 1-hexadecanoyl-2-(9Z-octadecenoyl)-sn-glycerol + phosphate [RHEA:41255]
Member: phosphatidate phosphatase (EC 3.1.3.4); diacylglycerol diphosphate phosphatase (EC 3.6.1.75); 2-lysophosphatidate phosphatase (EC 3.1.3.106). Genes: mMyoMyo1_015383 (A0A7J7Y1I4)
  a 1,2-diacyl-sn-glycero-3-phosphate + H2O = a 1,2-diacyl-sn-glycerol + phosphate [RHEA:27429]
  N-(9Z-octadecenoyl)-ethanolamine phosphate + H2O = N-(9Z-octadecenoyl) ethanolamine + phosphate [RHEA:62160]
  an N-acylsphing-4-enine 1-phosphate + H2O = an N-acylsphing-4-enine + phosphate [RHEA:33743]
  1,2-di-(9Z-octadecenoyl)-sn-glycero-3-phosphate + H2O = 1,2-di-(9Z-octadecenoyl)-sn-glycerol + phosphate [RHEA:43244]
  a monoacyl-sn-glycero-3-phosphate + H2O = a monoacylglycerol + phosphate [RHEA:46736]
  (9Z)-octadecenoyl-sn-glycero-3-phosphate + H2O = (9Z-octadecenoyl)-glycerol + phosphate [RHEA:50884]
  1,2-dihexadecanoyl-sn-glycero-3-phosphate + H2O = 1,2-dihexadecanoyl-sn-glycerol + phosphate [RHEA:43236]
  N-(octanoyl)-sphing-4-enine-1-phosphate + H2O = N-octanoylsphing-4-enine + phosphate [RHEA:62040]
  sphing-4-enine 1-phosphate + H2O = sphing-4-enine + phosphate [RHEA:27518]
  a 1,2-diacyl-sn-glycerol 3-diphosphate + H2O = a 1,2-diacyl-sn-glycero-3-phosphate + phosphate + H(+) [RHEA:27449]
  1-(9Z-octadecenoyl)-sn-glycero-3-phosphate + H2O = 1-(9Z-octadecenoyl)-sn-glycerol + phosphate [RHEA:39835]
  a 1-acyl-sn-glycero-3-phosphate + H2O = a 1-acyl-sn-glycerol + phosphate [RHEA:33155]
  1-hexadecanoyl-2-(9Z-octadecenoyl)-sn-glycero-3-phosphate + H2O = 1-hexadecanoyl-2-(9Z-octadecenoyl)-sn-glycerol + phosphate [RHEA:41255]
Member: phosphatidate phosphatase (EC 3.1.3.4); diacylglycerol diphosphate phosphatase (EC 3.6.1.75); 2-lysophosphatidate phosphatase (EC 3.1.3.106). Genes: mMyoMyo1_015383 (A0A7J7Y2H2)
  a 1,2-diacyl-sn-glycero-3-phosphate + H2O = a 1,2-diacyl-sn-glycerol + phosphate [RHEA:27429]
  N-(9Z-octadecenoyl)-ethanolamine phosphate + H2O = N-(9Z-octadecenoyl) ethanolamine + phosphate [RHEA:62160]
  a monoacyl-sn-glycero-3-phosphate + H2O = a monoacylglycerol + phosphate [RHEA:46736]
  1,2-dihexadecanoyl-sn-glycero-3-phosphate + H2O = 1,2-dihexadecanoyl-sn-glycerol + phosphate [RHEA:43236]
  1,2-di-(9Z-octadecenoyl)-sn-glycero-3-phosphate + H2O = 1,2-di-(9Z-octadecenoyl)-sn-glycerol + phosphate [RHEA:43244]
  (9Z)-octadecenoyl-sn-glycero-3-phosphate + H2O = (9Z-octadecenoyl)-glycerol + phosphate [RHEA:50884]
  N-(octanoyl)-sphing-4-enine-1-phosphate + H2O = N-octanoylsphing-4-enine + phosphate [RHEA:62040]
  an N-acylsphing-4-enine 1-phosphate + H2O = an N-acylsphing-4-enine + phosphate [RHEA:33743]
  sphing-4-enine 1-phosphate + H2O = sphing-4-enine + phosphate [RHEA:27518]
  1-(9Z-octadecenoyl)-sn-glycero-3-phosphate + H2O = 1-(9Z-octadecenoyl)-sn-glycerol + phosphate [RHEA:39835]
  a 1,2-diacyl-sn-glycerol 3-diphosphate + H2O = a 1,2-diacyl-sn-glycero-3-phosphate + phosphate + H(+) [RHEA:27449]
  1-hexadecanoyl-2-(9Z-octadecenoyl)-sn-glycero-3-phosphate + H2O = 1-hexadecanoyl-2-(9Z-octadecenoyl)-sn-glycerol + phosphate [RHEA:41255]
  a 1-acyl-sn-glycero-3-phosphate + H2O = a 1-acyl-sn-glycerol + phosphate [RHEA:33155]
Other members. Genes: mMyoMyo1_015385 (A0A7J7QVV9)
